Organism: Thermolongibacillus altinsuensis. Proteins placed by automatic annotation (unreviewed entries).

Member: ribonucleoside-diphosphate reductase (EC 1.17.4.1). Genes: EDD69_11550 (A0A4R1QCD0), EDD69_11548 (A0A4R1QF20), EDD69_10840 (A0A4R1QGT8)
  a 2'-deoxyribonucleoside 5'-diphosphate + [thioredoxin]-disulfide + H2O = a ribonucleoside 5'-diphosphate + [thioredoxin]-dithiol [RHEA:23252]

Pathway: DNA replication (genetic information processing) in Thermolongibacillus altinsuensis.
